3-deoxy-D-manno-octulosonate biosynthesis in Candidatus Omnitrophus magneticus

Class: Carbohydrate biosynthesis. Proteins placed by automatic annotation (unreviewed entries).

Sub-pathway: 3-deoxy-D-manno-octulosonate from D-ribulose 5-phosphate
Step 2 of 3: 3-deoxy-8-phosphooctulonate synthase (EC 2.5.1.55). Genes: kdsA (OMAG_000426, A0A0F0CR18)
  D-arabinose 5-phosphate + phosphoenolpyruvate + H2O = 3-deoxy-alpha-D-manno-2-octulosonate-8-phosphate + phosphate [RHEA:14053]
